Methionine Metabolism in Segetibacter koreensis DSM 18137
Subsystem of EMBL GEMs Segetibacter koreensis DSM 18137, a genome-scale metabolic model of Segetibacter koreensis DSM 18137. It holds 19 reactions and 13 genes.
The model file names no subsystems; reactions are grouped by the subsystem or pathway that their identifiers have in BiGG, VMH, KEGG or MetaCyc, so a group may be only a fragment of its pathway.

- S-Adenosyl-L-homocysteine + H2O <-> Adenosine + L-Homocysteine in the cytosol. Adenosylhomocysteinase (EC 3.3.1.1), encoded by WP_018613910.1.
- L-Homocysteine + L-Serine -> L-Cystathionine + H2O in the cytosol. Cystathionine beta synthase (EC 4.2.1.22), encoded by WP_018616816.1.
- L-Cystathionine + H2O -> 2-Oxobutanoate + L-Cysteine + Ammonium in the cytosol. Cystathionine g lyase (EC 4.4.1.1), encoded by WP_018613638.1.
- L-Cysteine + O Acetyl L homoserine -> Acetate + L-Cystathionine + H+ in the cytosol. Metb1 (EC 2.5.1.48), encoded by WP_018613638.1.
- L-Cysteine + O-Succinyl-L-homoserine -> L-Cystathionine + H+ + Succinate in the cytosol. O-succinylhomoserine lyase (L-cysteine) (EC 2.5.1.48), encoded by WP_018613638.1 or WP_018614851.1 or (WP_018613638.1 and WP_018617399.1).
- 5-Methyltetrahydrofolate + L-Homocysteine -> H+ + L-Methionine + 5,6,7,8-Tetrahydrofolate in the cytosol. Methionine synthase (EC 2.1.1.13), encoded by WP_018616123.1.
- ATP + H2O + L-Methionine -> S-Adenosyl-L-methionine + Phosphate + Diphosphate in the cytosol. Methionine adenosyltransferase (EC 2.5.1.6), encoded by WP_018611956.1.
- H2O + L-Methionine -> 2-Oxobutanoate + Ammonium + Methanethiol in the cytosol. Methionine g lyase (EC 4.4.1.11), encoded by WP_018617399.1.
- Hydrogen peroxide + L-Methionine -> H2O + L-Methionine Sulfoxide in the cytosol. Methionine oxidation (spontaneous), spontaneous (no gene).
- L-Methionine Sulfoxide + Reduced thioredoxin -> H2O + L-Methionine + Oxidized thioredoxin in the cytosol. L-methionine-S-oxide reductase (EC 1.8.4.14), encoded by WP_018615418.1.
- Hydrogen peroxide + L-Methionine -> H2O + L-methionine-R-sulfoxide in the cytosol. Methionine oxidation 2 (spontaneous), spontaneous (no gene).
- L-methionine-R-sulfoxide + Reduced thioredoxin -> H2O + L-Methionine + Oxidized thioredoxin in the cytosol. L-methionine-R-sulfoxide reductase (EC 1.8.4.14), encoded by WP_018615418.1 or (WP_018612419.1 and WP_018613516.1) or (WP_018613516.1 and WP_018617401.1).
- 5-Methyltetrahydrofolate + L-Homocysteine -> L-Methionine + 5,6,7,8-Tetrahydrofolate in the cytosol. METS (EC 2.1.1.13), encoded by WP_018616123.1.
- S-Adenosyl-L-homocysteine + H2O -> Adenine + S-Ribosyl-L-homocysteine in the cytosol. S-adenosylhomocysteine nucleosidase (EC 3.2.2.9), encoded by WP_018614130.1.
- Acetyl-CoA + L-Homoserine <-> CoA + O Acetyl L homoserine in the cytosol. Homoserine O trans acetylase (EC 2.3.1.31), encoded by WP_018614851.1 or WP_018617397.1.
- Hydrogen sulfide + O Acetyl L homoserine -> Acetate + H+ + L-Homocysteine in the cytosol. O acetylhomoserine  thiol  lyase (EC 2.5.1.49), encoded by WP_018613638.1 or WP_018614851.1.
- L-Homoserine + Succinyl-CoA -> CoA + O-Succinyl-L-homoserine in the cytosol. Homoserine O-succinyltransferase (EC 2.3.1.46), no gene assigned.
- Hydrogen sulfide + O-Succinyl-L-homoserine -> H+ + L-Homocysteine + Succinate in the cytosol. O-succinylhomoserine lyase (H2S) (EC 2.5.1.48), encoded by WP_018613638.1 or WP_018614851.1.
- H2O + O-Succinyl-L-homoserine -> 2-Oxobutanoate + H+ + Ammonium + Succinate in the cytosol. O succinylhomoserine lyase  elimination   reversible (EC 4.2.99.9), encoded by WP_018613638.1 or (WP_018613638.1 and WP_018617399.1).

Genes: WP_018613910.1, WP_018614130.1, WP_018613638.1, WP_018614851.1, WP_018616816.1, WP_018617397.1, WP_018611956.1, WP_018617399.1, WP_018616123.1, WP_018615418.1, WP_018612419.1, WP_018613516.1, WP_018617401.1